Pathway: Biotin metabolism - Oryza glaberrima (African rice)
KEGG pathway ogl00780
Organism: Oryza glaberrima (African rice) (Eukaryotes > Plants > Monocots > Grass family)
Derived from the reference map by orthology, which does not show that the pathway is active here.
Class: Metabolism > Metabolism of cofactors and vitamins

Biotin (vitamin H or vitamin B7) is the essential cofactor of biotin-dependent carboxylases, such as pyruvate carboxylase and acetyl-CoA carboxylase. Mammals cannot synthesize biotin, while in bacteria, fungi, and plants it is synthesized from pimelate thioester through different pathways. In E. coli and many organisms, pimelate thioester is derived from malonyl-ACP. The pathway starts with the methylation to malonyl-ACP methyl ester, followed by the fatty acid chain elongation cycle to form pimeloyl-ACP methyl ester, which is then demethylated to form pimeloyl-ACP. Pimeloyl-ACP is converted to biotin through the final four steps in the biotin bicyclic ring assembly, which are conserved among biotin-producing organisms. In B. subtilis, biotin is derived from pimeloyl-ACP formed by oxidative cleavage of long-chain acyl-ACPs. Some bacteria synthesize biotin from pimeloyl-CoA derived from pimelate. Biotin is covalently attached to biotin-dependent carboxylase by biotin protein ligase, also known as holocarboxylase synthase in mammals, to form an active holocarboxylase. After degradation of the biotinylated carboxylase into biocytin, it is further degraded by biotinidase to release free biotin, which is recycled in holocarboxylase synthesis. Biotin is catabolized by beta-oxidation of the valeric acid side chain or oxidation of sulfur in the heterocyclic ring.

## Biotin biosynthesis, pimeloyl-ACP/CoA => biotin (module M00123, complete in this genome)
1. Pimeloyl-[acyl-carrier protein] => 8-Amino-7-oxononanoate. Pimeloyl-[acyl-carrier protein] + L-Alanine <=> 8-Amino-7-oxononanoate + Acyl-carrier protein + CO2 (R10124, EC 2.3.1.47). Catalysed by 8-amino-7-oxononanoate synthase: 127779262, 127785730.
2. New starting compound: Pimeloyl-CoA => 8-Amino-7-oxononanoate. Pimeloyl-CoA + L-Alanine <=> 8-Amino-7-oxononanoate + CoA + CO2 (R03210, EC 2.3.1.47). Catalysed by 8-amino-7-oxononanoate synthase: 127779262, 127785730.
3. 8-Amino-7-oxononanoate => 7,8-Diaminononanoate. S-Adenosyl-L-methionine + 8-Amino-7-oxononanoate <=> S-Adenosyl-4-methylthio-2-oxobutanoate + 7,8-Diaminononanoate (R03231, EC 2.6.1.62). Catalysed by bifunctional dethiobiotin synthetase / spermidine---8-amino-7-oxononanoate transaminase: 127782758.
4. 7,8-Diaminononanoate => Dethiobiotin. ATP + 7,8-Diaminononanoate + CO2 <=> ADP + Orthophosphate + Dethiobiotin (R03182, EC 6.3.3.3). Catalysed by bifunctional dethiobiotin synthetase / spermidine---8-amino-7-oxononanoate transaminase: 127782758.
5. Dethiobiotin => Biotin. Dethiobiotin + Sulfur donor + 2 S-Adenosyl-L-methionine + 2 e- + 2 H+ <=> Biotin + 2 L-Methionine + 2 5'-Deoxyadenosine (R01078, EC 2.8.1.6). Catalysed by biotin synthase: 127781062.

## Pimeloyl-ACP biosynthesis, BioC-BioH pathway, malonyl-ACP => pimeloyl-ACP (module M00572, partly present)
1. Malonyl-[acyl-carrier protein] => Malonyl-[acp] methyl ester. Reaction R09543. No gene is listed for this step.
2. Malonyl-[acp] methyl ester => 3-Ketoglutaryl-[acp] methyl ester. Malonyl-[acp] methyl ester + Malonyl-[acyl-carrier protein] <=> 3-Ketoglutaryl-[acp] methyl ester + CO2 + Acyl-carrier protein (R10115, EC 2.3.1.179). Catalysed by 3-oxoacyl-[acyl-carrier-protein] synthase II: 127761233, 127767105, 127770664, 127777731, 127779765.
3. 3-Ketoglutaryl-[acp] methyl ester => 3-Hydroxyglutaryl-[acp] methyl ester. 3-Ketoglutaryl-[acp] methyl ester + NADPH + H+ <=> 3-Hydroxyglutaryl-[acp] methyl ester + NADP+ (R10116, EC 1.1.1.100). Catalysed by 3-oxoacyl-[acyl-carrier protein] reductase: 127757724, 127761020, 127768812, 127772011, 127777469, 127779138, 127780884, 127780885, 127786326.
4. 3-Hydroxyglutaryl-[acp] methyl ester => Enoylglutaryl-[acp] methyl ester. 3-Hydroxyglutaryl-[acp] methyl ester <=> Enoylglutaryl-[acp] methyl ester + H2O (R10117, EC 4.2.1.59). Catalysed by 3-hydroxyacyl-[acyl-carrier-protein] dehydratase: 127753377, 127774514, 127781733.
5. Enoylglutaryl-[acp] methyl ester => Glutaryl-[acp] methyl ester. Enoylglutaryl-[acp] methyl ester + NADPH + H+ <=> Glutaryl-[acp] methyl ester + NADP+ (R10118, EC 1.3.1.10). Catalysed by enoyl-[acyl-carrier protein] reductase I: 127782968, 127785478.
6. Glutaryl-[acp] methyl ester => 3-Ketopimeloyl-[acp] methyl ester. Glutaryl-[acp] methyl ester + Malonyl-[acyl-carrier protein] <=> 3-Ketopimeloyl-[acp] methyl ester + CO2 + Acyl-carrier protein (R10119, EC 2.3.1.179). Catalysed by 3-oxoacyl-[acyl-carrier-protein] synthase II: 127761233, 127767105, 127770664, 127777731, 127779765.
7. 3-Ketopimeloyl-[acp] methyl ester => 3-Hydroxypimeloyl-[acp] methyl ester. 3-Ketopimeloyl-[acp] methyl ester + NADPH + H+ <=> 3-Hydroxypimeloyl-[acp] methyl ester + NADP+ (R10120, EC 1.1.1.100). Catalysed by 3-oxoacyl-[acyl-carrier protein] reductase: 127757724, 127761020, 127768812, 127772011, 127777469, 127779138, 127780884, 127780885, 127786326.
8. 3-Hydroxypimeloyl-[acp] methyl ester => Enoylpimeloyl-[acp] methyl ester. 3-Hydroxypimeloyl-[acp] methyl ester <=> Enoylpimeloyl-[acp] methyl ester + H2O (R10121, EC 4.2.1.59). Catalysed by 3-hydroxyacyl-[acyl-carrier-protein] dehydratase: 127753377, 127774514, 127781733.
9. Enoylpimeloyl-[acp] methyl ester => Pimeloyl-[acyl-carrier protein] methyl ester. Enoylpimeloyl-[acp] methyl ester + NADPH + H+ <=> Pimeloyl-[acyl-carrier protein] methyl ester + NADP+ (R10122, EC 1.3.1.10). Catalysed by enoyl-[acyl-carrier protein] reductase I: 127782968, 127785478.
10. Pimeloyl-[acyl-carrier protein] methyl ester => Pimeloyl-[acyl-carrier protein]. Reaction R09725. No gene is listed for this step.

## Further reactions
8-Amino-7-(carboxyamino)nonanoate => Dethiobiotin. 8-Amino-7-(carboxyamino)nonanoate + ATP <=> Dethiobiotin + ADP + Orthophosphate (R12934, EC 6.3.3.3). Catalysed by bifunctional dethiobiotin synthetase / spermidine---8-amino-7-oxononanoate transaminase: 127782758.
8-Amino-7-oxononanoate => 7,8-Diaminononanoate. Spermidine + 8-Amino-7-oxononanoate <=> N-(3-Aminopropyl)-4-aminobutanal + 7,8-Diaminononanoate (R13517, EC 2.6.1.127). Catalysed by bifunctional dethiobiotin synthetase / spermidine---8-amino-7-oxononanoate transaminase: 127782758.
Biotin => Biotinyl-5'-AMP. ATP + Biotin <=> Diphosphate + Biotinyl-5'-AMP (R01074, EC 6.3.4.10, 6.3.4.11, 6.3.4.15, 6.3.4.9). Catalysed by biotin---protein ligase: 127761251.
Biotinyl-5'-AMP => Holo-[carboxylase]. Biotinyl-5'-AMP + Apo-[carboxylase] <=> AMP + Holo-[carboxylase] (R05145, EC 6.3.4.10, 6.3.4.11, 6.3.4.15, 6.3.4.9). Catalysed by biotin---protein ligase: 127761251.

## Modules complete in this genome
Biotin biosynthesis, pimeloyl-ACP/CoA => biotin (M00123)
